N(7)-methylguanine-tRNA biosynthesis in Verticillium alfalfae VaMs.102

Class: tRNA modification. Proteins placed by automatic annotation (unreviewed entries).

Member: tRNA (guanine(46)-N(7))-methyltransferase (EC 2.1.1.33). Genes: TRM8 (VDBG_08204, C9STH9)
  guanosine(46) in tRNA + S-adenosyl-L-methionine = N(7)-methylguanosine(46) in tRNA + S-adenosyl-L-homocysteine [RHEA:42708]
Other members. Genes: VDBG_04753 (C9SI71)
